Alpha-ribazole biosynthesis in Pyramidobacter porci

Class: Nucleoside biosynthesis. Proteins placed by automatic annotation (unreviewed entries).

Sub-pathway: alpha-ribazole from 5,6-dimethylbenzimidazole
Step 1 of 2: nicotinate-nucleotide--dimethylbenzimidazole phosphoribosyltransferase (EC 2.4.2.21). Genes: cobT (FYJ74_09250, A0A6L5YDI2)
  5,6-dimethylbenzimidazole + nicotinate beta-D-ribonucleotide = alpha-ribazole 5'-phosphate + nicotinate + H(+) [RHEA:11196]
